A KEGG organism pathway
Organism: Sphingomonas changnyeongensis (Prokaryotes > Bacteria > Alphaproteobacteria > Sphingomonas)
Genes are placed on KEGG's reference pathway by orthology. The organism may not use every step.

Reaction sequence 1 (genes listed for only part of it)
(1) GTP => Formamidopyrimidine nucleoside triphosphate. GTP + H2O <=> Formamidopyrimidine nucleoside triphosphate (R00428, EC 3.5.4.16). Catalysed by GTP cyclohydrolase IA: folE (GVO57_06915).
(2) Formamidopyrimidine nucleoside triphosphate => 2,5-Diaminopyrimidine nucleoside triphosphate. Formamidopyrimidine nucleoside triphosphate + H2O <=> 2,5-Diaminopyrimidine nucleoside triphosphate + Formate (R05046, EC 3.5.4.16). Catalysed by GTP cyclohydrolase IA: folE.
(3) 2,5-Diaminopyrimidine nucleoside triphosphate <=> 2,5-Diamino-6-(5'-triphosphoryl-3',4'-trihydroxy-2'-oxopentyl)-amino-4-oxopyrimidine (R05048, EC 3.5.4.16). Catalysed by GTP cyclohydrolase IA: folE.
(4) 2,5-Diamino-6-(5'-triphosphoryl-3',4'-trihydroxy-2'-oxopentyl)-amino-4-oxopyrimidine => 7,8-Dihydroneopterin 3'-triphosphate. 7,8-Dihydroneopterin 3'-triphosphate + H2O <=> 2,5-Diamino-6-(5'-triphosphoryl-3',4'-trihydroxy-2'-oxopentyl)-amino-4-oxopyrimidine (R04639, EC 3.5.4.16). Catalysed by GTP cyclohydrolase IA: folE.
(5) 7,8-Dihydroneopterin 3'-triphosphate => Dihydroneopterin phosphate. Reaction R04638. No gene is listed for this step.
(6) Dihydroneopterin phosphate => 7,8-Dihydroneopterin. Reaction R04621. No gene is listed for this step.
* Alternative to steps 5-6: 7,8-Dihydroneopterin 3'-triphosphate => 7,8-Dihydroneopterin. 7,8-Dihydroneopterin 3'-triphosphate + 3 H2O <=> 7,8-Dihydroneopterin + 3 Orthophosphate (R04620, EC 3.1.3.1). Catalysed by alkaline phosphatase D: GVO57_05340.
(7) 7,8-Dihydroneopterin => 6-(Hydroxymethyl)-7,8-dihydropterin. 7,8-Dihydroneopterin <=> Glycolaldehyde + 6-(Hydroxymethyl)-7,8-dihydropterin (R03504, EC 4.1.2.25). Catalysed by 7,8-dihydroneopterin aldolase/epimerase/oxygenase: GVO57_00035.
(8) 6-(Hydroxymethyl)-7,8-dihydropterin => 6-Hydroxymethyl-7,8-dihydropterin diphosphate. ATP + 6-(Hydroxymethyl)-7,8-dihydropterin <=> AMP + 6-Hydroxymethyl-7,8-dihydropterin diphosphate (R03503, EC 2.7.6.3). Catalysed by 2-amino-4-hydroxy-6-hydroxymethyldihydropteridine diphosphokinase: folK (GVO57_08725).
(9) From the product of step 7: 6-(Hydroxymethyl)-7,8-dihydropterin => Dihydropteroate. 6-(Hydroxymethyl)-7,8-dihydropterin + 4-Aminobenzoate <=> Dihydropteroate + H2O (R03066, EC 2.5.1.15). Catalysed by dihydropteroate synthase: folP (GVO57_10180).
(10) From the product of step 8: 6-Hydroxymethyl-7,8-dihydropterin diphosphate => Dihydropteroate. 6-Hydroxymethyl-7,8-dihydropterin diphosphate + 4-Aminobenzoate <=> Diphosphate + Dihydropteroate (R03067, EC 2.5.1.15). Catalysed by dihydropteroate synthase: folP.
(11) Dihydropteroate => Dihydrofolate. ATP + Dihydropteroate + L-Glutamate <=> ADP + Orthophosphate + Dihydrofolate (R02237, EC 6.3.2.12, 6.3.2.17). Catalysed by dihydrofolate synthase / folylpolyglutamate synthase: GVO57_12595.
(12) Dihydrofolate <=> Tetrahydrofolate. Tetrahydrofolate + NAD+ <=> Dihydrofolate + NADH + H+ (R00936, EC 1.5.1.3). Catalysed by dihydrofolate reductase: GVO57_06825. Alternatively: Tetrahydrofolate + NADP+ <=> Dihydrofolate + NADPH + H+ (R00939, EC 1.5.1.3). Catalysed by dihydrofolate reductase: GVO57_06825.

Reaction sequence 2
(1) GTP => (8S)-3',8-Cyclo-7,8-dihydroguanosine 5'-triphosphate. GTP + S-Adenosyl-L-methionine + Reduced acceptor <=> (8S)-3',8-Cyclo-7,8-dihydroguanosine 5'-triphosphate + 5'-Deoxyadenosine + L-Methionine + Acceptor (R09394, EC 4.1.99.22). Catalysed by GTP 3',8-cyclase: moaA (GVO57_09795).
(2) (8S)-3',8-Cyclo-7,8-dihydroguanosine 5'-triphosphate => Precursor Z. (8S)-3',8-Cyclo-7,8-dihydroguanosine 5'-triphosphate + H2O <=> Precursor Z + Diphosphate (R11372, EC 4.6.1.17). Catalysed by cyclic pyranopterin monophosphate synthase: moaC (GVO57_11345).
(3) Precursor Z => Molybdopterin. Precursor Z + 2 Thiocarboxy-[sulfur-carrier protein] <=> Molybdopterin + 2 Sulfur-carrier protein (R09395, EC 2.8.1.12). Catalysed by molybdopterin synthase catalytic subunit: GVO57_12910.
(4) Molybdopterin => Adenylated molybdopterin. ATP + Molybdopterin <=> Diphosphate + Adenylated molybdopterin (R09726, EC 2.7.7.75). Catalysed by molybdopterin adenylyltransferase: moaB (GVO57_08135).
(5) Adenylated molybdopterin => Molybdoenzyme molybdenum cofactor. Adenylated molybdopterin + Molybdate <=> Molybdoenzyme molybdenum cofactor + AMP + H2O (R09735, EC 2.10.1.1). Catalysed by molybdopterin molybdotransferase: GVO57_11350.

Further reactions
* GTP => 2,5-Diamino-6-(5-phospho-D-ribosylamino)pyrimidin-4(3H)-one. GTP + 4 H2O <=> Formate + 2,5-Diamino-6-(5-phospho-D-ribosylamino)pyrimidin-4(3H)-one + 2 Orthophosphate (R00425, EC 3.5.4.25). Catalysed by GTP cyclohydrolase II: ribA (GVO57_03295).
* 6-Carboxy-5,6,7,8-tetrahydropterin => 7-Carboxy-7-carbaguanine. 6-Carboxy-5,6,7,8-tetrahydropterin <=> 7-Carboxy-7-carbaguanine + Ammonia (R10002, EC 4.3.99.3). Catalysed by 7-carboxy-7-deazaguanine synthase: queE (GVO57_04330).
* 7,8-Dihydroneopterin => 7,8-Dihydroxanthopterin. 7,8-Dihydroneopterin + Oxygen <=> 7,8-Dihydroxanthopterin + Formate + Glycolaldehyde (R11037, EC 1.13.11.81). Catalysed by 7,8-dihydroneopterin aldolase/epimerase/oxygenase: GVO57_00035.
* 7,8-Dihydroneopterin <=> 7,8-Dihydromonapterin (R11073, EC 5.1.99.8). Catalysed by 7,8-dihydroneopterin aldolase/epimerase/oxygenase: GVO57_00035.
* Dihydrofolate <=> Folate. Dihydrofolate + NAD+ <=> Folate + NADH + H+ (R02235, EC 1.5.1.3). Catalysed by dihydrofolate reductase: GVO57_06825.
* Folate => Tetrahydrofolate. Tetrahydrofolate + 2 NAD+ <=> Folate + 2 NADH + 2 H+ (R00937, EC 1.5.1.3). Catalysed by dihydrofolate reductase: GVO57_06825.
* Tetrahydrofolate <=> THF-L-glutamate. ATP + Tetrahydrofolate + L-Glutamate <=> ADP + Orthophosphate + THF-L-glutamate (R00942, EC 6.3.2.17). Catalysed by dihydrofolate synthase / folylpolyglutamate synthase: GVO57_12595.
* Folate => Tetrahydrofolate. Tetrahydrofolate + 2 NADP+ <=> Folate + 2 NADPH + 2 H+ (R00940, EC 1.5.1.3). Catalysed by dihydrofolate reductase: GVO57_06825.
* Dihydrofolate <=> Folate. Dihydrofolate + NADP+ <=> Folate + NADPH + H+ (R02236, EC 1.5.1.3). Catalysed by dihydrofolate reductase: GVO57_06825.
* Tetrahydrobiopterin => 4a-Hydroxytetrahydrobiopterin. L-Phenylalanine + Tetrahydrobiopterin + Oxygen <=> L-Tyrosine + 4a-Hydroxytetrahydrobiopterin (R07211, EC 1.14.16.1). Catalysed by phenylalanine-4-hydroxylase: GVO57_04765.
* 4a-Hydroxytetrahydrobiopterin => Dihydrobiopterin. 4a-Hydroxytetrahydrobiopterin <=> Dihydrobiopterin + H2O (R04734, EC 4.2.1.96). Catalysed by 4a-hydroxytetrahydrobiopterin dehydratase: GVO57_02615.
* 7,8-Dihydrobiopterin => Tetrahydrobiopterin. Tetrahydrobiopterin + NADP+ <=> 7,8-Dihydrobiopterin + NADPH + H+ (R11765, EC 1.5.1.3). Catalysed by dihydrofolate reductase: GVO57_06825.
* Chorismate => 4-Amino-4-deoxychorismate. Chorismate + L-Glutamine <=> 4-Amino-4-deoxychorismate + L-Glutamate (R01716, EC 2.6.1.85). Catalysed by para-aminobenzoate synthetase / 4-amino-4-deoxychorismate lyase: pabB (GVO57_01305).
* 4-Amino-4-deoxychorismate => 4-Aminobenzoate. 4-Amino-4-deoxychorismate <=> 4-Aminobenzoate + Pyruvate (R05553, EC 4.1.3.38). Catalysed by para-aminobenzoate synthetase / 4-amino-4-deoxychorismate lyase: pabB.
* THF-polyglutamate <=> THF-polyglutamate. ATP + THF-polyglutamate(n) + L-Glutamate <=> ADP + Orthophosphate + THF-polyglutamate(n+1) (R04241, EC 6.3.2.17). Catalysed by dihydrofolate synthase / folylpolyglutamate synthase: GVO57_12595.

Name of this pathway: Folate biosynthesis - Sphingomonas changnyeongensis
KEGG pathway schy00790
Class: Metabolism > Metabolism of cofactors and vitamins

Modules complete in this genome
* Tetrahydrofolate biosynthesis, GTP => THF (M00126)
* Molybdenum cofactor biosynthesis, GTP => molybdenum cofactor (M00880)
